EMBL GEMs Desulfonatronum thioautotrophicum ASO4 1: Fatty acid activation
Organism: Desulfonatronum thioautotrophicum ASO4 1
3 reactions and 2 genes.
The model file names no subsystems; reactions are grouped by the subsystem or pathway that their identifiers have in BiGG, VMH, KEGG or MetaCyc, so a group may be only a fragment of its pathway.

- ATP + CoA + Hexadecanoate (n-C16:0) => AMP + Palmitoyl-CoA (n-C16:0CoA) + Diphosphate in the cytosol. Fatty acid  CoA ligase  hexadecanoate (EC 6.2.1.3), encoded by WP_045218416.1 or WP_045222732.1.
- ATP + CoA + Hexadecenoate (n-C16:1) => AMP + Hexadecenoyl-CoA (n-C16:1CoA) + Diphosphate in the cytosol. Fatty acid  CoA ligase  hexadecenoate, encoded by WP_045218416.1 or WP_045222732.1.
- ATP + CoA + Octadecenoate (n-C18:1) => AMP + Octadecenoyl-CoA (n-C18:1CoA) + Diphosphate in the cytosol. Fatty acid  CoA ligase  octadecenoate, encoded by WP_045218416.1 or WP_045222732.1.

Genes: WP_045218416.1, WP_045222732.1